Organism: Solanum lycopersicum
Source: MapMan bin assignment (PLAZA 5.0)

Class-C-I (5):
HSP17-6, HSP17.8, Hsp20.0, Solyc06g076540.1, Solyc09g015020.1

Class-PX (1):
LOC101268271

Class-P (1):
- HSP21 (heat shock protein)

Class-ER (3):
LOC101254946 HSP21.5A er-sHSP

Class-C-II (2):
HSP17.4 Solyc08g062437.1

Class-C-III (1):
- LOC101248279 (17.4 kDa class III heat shock protein)

Class-C-V (1):
LOC101256444

Class-C-VI (1):
Solyc07g064020.4

Class-C-VII (1):
LOC101254323

Class-M-I (1):
- Solyc08g078700.2

MapMan bin: Protein homeostasis > protein quality control > smallHsp holdase chaperone activities
Identifier: 19.1.8
Parent bin: Protein homeostasis > protein quality control
Child terms with annotated genes: Protein homeostasis > protein quality control > smallHsp holdase chaperone activities > class-C-I protein (5); Protein homeostasis > protein quality control > smallHsp holdase chaperone activities > class-PX protein (1); Protein homeostasis > protein quality control > smallHsp holdase chaperone activities > class-P protein (1); Protein homeostasis > protein quality control > smallHsp holdase chaperone activities > class-ER protein (3); Protein homeostasis > protein quality control > smallHsp holdase chaperone activities > class-C-II protein (2); Protein homeostasis > protein quality control > smallHsp holdase chaperone activities > class-C-III protein (1); Protein homeostasis > protein quality control > smallHsp holdase chaperone activities > class-C-V protein (1); Protein homeostasis > protein quality control > smallHsp holdase chaperone activities > class-C-VI protein (1); Protein homeostasis > protein quality control > smallHsp holdase chaperone activities > class-C-VII protein (1); Protein homeostasis > protein quality control > smallHsp holdase chaperone activities > class-M-I protein (1)
